Organism: Dianthus caryophyllus
Source: CarnationCyc enzyme list, placed on PMN pathways by enzyme name (computationally predicted pathway/genome database)

Steps:
1. (2E,6E)-farnesyl diphosphate + 3-methylbut-3-en-1-yl diphosphate => geranylgeranyl diphosphate + diphosphate (EC 2.5.1.29)
   enzyme: geranylgeranyl diphosphate synthase, encoded by DCA29907, DCA11960, DCA15566

Genes (3): DCA29907, DCA11960, DCA15566

The pathway described above is: geranylgeranyl diphosphate biosynthesis

Identifier: PWY-5120
Synonyms: GGPP biosynthesis
Pathway class: Geranylgeranyl Diphosphate Biosynthesis
Part of: superpathway of phylloquinol biosynthesis; superpathway of geranylgeranyldiphosphate biosynthesis I (via mevalonate); superpathway of geranylgeranyl diphosphate biosynthesis II (via MEP)
Linked pathways: (2E,6E)-farnesyl diphosphate -> trans, trans-farnesyl diphosphate biosynthesis
Evidence in the reference record: computational

Summary (from the reference record of this pathway):
General Information: Geranylgeranyl pyrophosphate (GGPP) is a crucial compound involved in the biosynthesis of a variety of terpenoids including chlorophylls, carotenoids, tocopherols, plastoquinones, and the plant hormones gibberellin and abscisic acid [PMID 12427975]. Moreover, GGPP is also used in posttranslational modifications of proteins (geranylgeranylation) which is important for membrane adhesion as well as the function of some proteins [PMID 11500541, 16183844]. In plants, GGPP is synthesized in two compartments at least: the cytosol and plastids. In both these compartments the formation of GGPP from isopentenyl pyrophosphate (IPP) and dimethylallyl pyrophosphate (DMAPP) is achieved through the same sequence of reactions, but the origin of the IPP and DMAPP differs. In the plastid, these compounds come from the methylerythritol phosphate pathway I whereas in the cytosol, they come from the mevalonate pathway I. The metabolic fate of GGPP also differs in the two compartments. Cytosolic GGPP is primarily used for protein geranylgeranylation whereas plastidic GGPP is used as an input into many important metabolic pathways [PMID 12427975].
